Fatty acid degradation - Mycolicibacterium fortuitum
KEGG pathway mft00071
Organism: Mycolicibacterium fortuitum (Prokaryotes > Bacteria > Actinomycetota > Mycolicibacterium)
Genes are placed on KEGG's reference pathway by orthology. The organism may not use every step.
Class: Metabolism > Lipid metabolism

beta-Oxidation (module M00087, complete in this genome):
1) Palmitoyl-CoA => trans-Hexadec-2-enoyl-CoA. Palmitoyl-CoA + FAD <=> trans-Hexadec-2-enoyl-CoA + FADH2 (R01279, EC 1.3.3.6, 1.3.8.7, 1.3.8.8). Catalysed by acyl-CoA oxidase: XA26_38850; acyl-CoA dehydrogenase: XA26_00900, XA26_04840, XA26_07840, XA26_13360, XA26_19530, XA26_19960, XA26_20680, XA26_20800, XA26_42170, XA26_42240, XA26_42280, XA26_49210; long-chain-acyl-CoA dehydrogenase: XA26_26350, XA26_46270.
2) trans-Hexadec-2-enoyl-CoA <=> (S)-3-Hydroxyhexadecanoyl-CoA. (S)-3-Hydroxyhexadecanoyl-CoA <=> trans-Hexadec-2-enoyl-CoA + H2O (R04738, EC 4.2.1.17). Catalysed by enoyl-CoA hydratase: XA26_23030, XA26_29470, XA26_41150, XA26_47150; 3-hydroxyacyl-CoA dehydrogenase / enoyl-CoA hydratase / 3-hydroxybutyryl-CoA epimerase: XA26_11260.
3) (S)-3-Hydroxyhexadecanoyl-CoA <=> 3-Oxopalmitoyl-CoA. (S)-3-Hydroxyhexadecanoyl-CoA + NAD+ <=> 3-Oxopalmitoyl-CoA + NADH + H+ (R04737, EC 1.1.1.35). Catalysed by 3-hydroxyacyl-CoA dehydrogenase / enoyl-CoA hydratase / 3-hydroxybutyryl-CoA epimerase: XA26_11260.
4) 3-Oxopalmitoyl-CoA <=> Tetradecanoyl-CoA + Acetyl-CoA. Tetradecanoyl-CoA + Acetyl-CoA <=> CoA + 3-Oxopalmitoyl-CoA (R03991, EC 2.3.1.16). Catalysed by acetyl-CoA acyltransferase: XA26_42630, XA26_20050, XA26_25520, XA26_28200, XA26_42250, XA26_46290, XA26_47280, XA26_53060, XA26_53250.
5) Tetradecanoyl-CoA => trans-Tetradec-2-enoyl-CoA. Tetradecanoyl-CoA + FAD <=> trans-Tetradec-2-enoyl-CoA + FADH2 (R03990, EC 1.3.3.6, 1.3.8.7, 1.3.8.8). Catalysed by acyl-CoA oxidase: XA26_38850; acyl-CoA dehydrogenase: XA26_00900, XA26_04840, XA26_07840, XA26_13360, XA26_19530, XA26_19960, XA26_20680, XA26_20800, XA26_42170, XA26_42240, XA26_42280, XA26_49210; long-chain-acyl-CoA dehydrogenase: XA26_26350, XA26_46270.
6) trans-Tetradec-2-enoyl-CoA <=> (S)-3-Hydroxytetradecanoyl-CoA. (S)-3-Hydroxytetradecanoyl-CoA <=> trans-Tetradec-2-enoyl-CoA + H2O (R04740, EC 4.2.1.17). Catalysed by enoyl-CoA hydratase: XA26_23030, XA26_29470, XA26_41150, XA26_47150; 3-hydroxyacyl-CoA dehydrogenase / enoyl-CoA hydratase / 3-hydroxybutyryl-CoA epimerase: XA26_11260.
7) (S)-3-Hydroxytetradecanoyl-CoA <=> 3-Oxotetradecanoyl-CoA. (S)-3-Hydroxytetradecanoyl-CoA + NAD+ <=> 3-Oxotetradecanoyl-CoA + NADH (R04739, EC 1.1.1.35). Catalysed by 3-hydroxyacyl-CoA dehydrogenase / enoyl-CoA hydratase / 3-hydroxybutyryl-CoA epimerase: XA26_11260.
8) 3-Oxotetradecanoyl-CoA <=> Lauroyl-CoA + Acetyl-CoA. Lauroyl-CoA + Acetyl-CoA <=> CoA + 3-Oxotetradecanoyl-CoA (R03858, EC 2.3.1.16). Catalysed by acetyl-CoA acyltransferase: XA26_42630, XA26_20050, XA26_25520, XA26_28200, XA26_42250, XA26_46290, XA26_47280, XA26_53060, XA26_53250.
9) Lauroyl-CoA => 2-trans-Dodecenoyl-CoA. Lauroyl-CoA + FAD <=> 2-trans-Dodecenoyl-CoA + FADH2 (R03857, EC 1.3.3.6, 1.3.8.7, 1.3.8.8). Catalysed by acyl-CoA oxidase: XA26_38850; acyl-CoA dehydrogenase: XA26_00900, XA26_04840, XA26_07840, XA26_13360, XA26_19530, XA26_19960, XA26_20680, XA26_20800, XA26_42170, XA26_42240, XA26_42280, XA26_49210; long-chain-acyl-CoA dehydrogenase: XA26_26350, XA26_46270.
10) 2-trans-Dodecenoyl-CoA <=> (S)-3-Hydroxydodecanoyl-CoA. (S)-3-Hydroxydodecanoyl-CoA <=> 2-trans-Dodecenoyl-CoA + H2O (R04170, EC 4.2.1.17). Catalysed by enoyl-CoA hydratase: XA26_23030, XA26_29470, XA26_41150, XA26_47150; 3-hydroxyacyl-CoA dehydrogenase / enoyl-CoA hydratase / 3-hydroxybutyryl-CoA epimerase: XA26_11260.
11) (S)-3-Hydroxydodecanoyl-CoA <=> 3-Oxododecanoyl-CoA. (S)-3-Hydroxydodecanoyl-CoA + NAD+ <=> 3-Oxododecanoyl-CoA + NADH + H+ (R04741, EC 1.1.1.35). Catalysed by 3-hydroxyacyl-CoA dehydrogenase / enoyl-CoA hydratase / 3-hydroxybutyryl-CoA epimerase: XA26_11260.
12) 3-Oxododecanoyl-CoA <=> Decanoyl-CoA + Acetyl-CoA. Decanoyl-CoA + Acetyl-CoA <=> CoA + 3-Oxododecanoyl-CoA (R04742, EC 2.3.1.16). Catalysed by acetyl-CoA acyltransferase: XA26_42630, XA26_20050, XA26_25520, XA26_28200, XA26_42250, XA26_46290, XA26_47280, XA26_53060, XA26_53250.
13) Decanoyl-CoA => trans-Dec-2-enoyl-CoA. Decanoyl-CoA + FAD <=> trans-Dec-2-enoyl-CoA + FADH2 (R04754, EC 1.3.3.6, 1.3.8.7, 1.3.8.8). Catalysed by acyl-CoA oxidase: XA26_38850; acyl-CoA dehydrogenase: XA26_00900, XA26_04840, XA26_07840, XA26_13360, XA26_19530, XA26_19960, XA26_20680, XA26_20800, XA26_42170, XA26_42240, XA26_42280, XA26_49210; long-chain-acyl-CoA dehydrogenase: XA26_26350, XA26_46270.
14) trans-Dec-2-enoyl-CoA <=> (S)-Hydroxydecanoyl-CoA. (S)-Hydroxydecanoyl-CoA <=> trans-Dec-2-enoyl-CoA + H2O (R04744, EC 4.2.1.17). Catalysed by enoyl-CoA hydratase: XA26_23030, XA26_29470, XA26_41150, XA26_47150; 3-hydroxyacyl-CoA dehydrogenase / enoyl-CoA hydratase / 3-hydroxybutyryl-CoA epimerase: XA26_11260.
15) (S)-Hydroxydecanoyl-CoA <=> 3-Oxodecanoyl-CoA. (S)-Hydroxydecanoyl-CoA + NAD+ <=> 3-Oxodecanoyl-CoA + NADH + H+ (R04743, EC 1.1.1.35). Catalysed by 3-hydroxyacyl-CoA dehydrogenase: XA26_01080.
16) 3-Oxodecanoyl-CoA <=> Octanoyl-CoA + Acetyl-CoA. Octanoyl-CoA + Acetyl-CoA <=> CoA + 3-Oxodecanoyl-CoA (R03778, EC 2.3.1.16). Catalysed by acetyl-CoA acyltransferase: XA26_42630, XA26_20050, XA26_25520, XA26_28200, XA26_42250, XA26_46290, XA26_47280, XA26_53060, XA26_53250.
17) Octanoyl-CoA => trans-Oct-2-enoyl-CoA. Octanoyl-CoA + FAD <=> trans-Oct-2-enoyl-CoA + FADH2 (R03777, EC 1.3.3.6, 1.3.8.7, 1.3.8.8). Catalysed by acyl-CoA oxidase: XA26_38850; acyl-CoA dehydrogenase: XA26_00900, XA26_04840, XA26_07840, XA26_13360, XA26_19530, XA26_19960, XA26_20680, XA26_20800, XA26_42170, XA26_42240, XA26_42280, XA26_49210; long-chain-acyl-CoA dehydrogenase: XA26_26350, XA26_46270.
18) trans-Oct-2-enoyl-CoA <=> (S)-3-Hydroxyoctanoyl-CoA. (S)-3-Hydroxyoctanoyl-CoA <=> trans-Oct-2-enoyl-CoA + H2O (R04746, EC 4.2.1.17). Catalysed by enoyl-CoA hydratase: XA26_23030, XA26_29470, XA26_41150, XA26_47150; 3-hydroxyacyl-CoA dehydrogenase / enoyl-CoA hydratase / 3-hydroxybutyryl-CoA epimerase: XA26_11260.
19) (S)-3-Hydroxyoctanoyl-CoA <=> 3-Oxooctanoyl-CoA. (S)-3-Hydroxyoctanoyl-CoA + NAD+ <=> 3-Oxooctanoyl-CoA + NADH + H+ (R04745, EC 1.1.1.35). Catalysed by 3-hydroxyacyl-CoA dehydrogenase / enoyl-CoA hydratase / 3-hydroxybutyryl-CoA epimerase: XA26_11260.
20) 3-Oxooctanoyl-CoA <=> Hexanoyl-CoA + Acetyl-CoA. Hexanoyl-CoA + Acetyl-CoA <=> CoA + 3-Oxooctanoyl-CoA (R04747, EC 2.3.1.16). Catalysed by acetyl-CoA acyltransferase: XA26_42630, XA26_20050, XA26_25520, XA26_28200, XA26_42250, XA26_46290, XA26_47280, XA26_53060, XA26_53250.
21) Hexanoyl-CoA => trans-Hex-2-enoyl-CoA. Hexanoyl-CoA + FAD <=> trans-Hex-2-enoyl-CoA + FADH2 (R04751, EC 1.3.3.6, 1.3.8.7, 1.3.8.8). Catalysed by acyl-CoA oxidase: XA26_38850; acyl-CoA dehydrogenase: XA26_00900, XA26_04840, XA26_07840, XA26_13360, XA26_19530, XA26_19960, XA26_20680, XA26_20800, XA26_42170, XA26_42240, XA26_42280, XA26_49210; long-chain-acyl-CoA dehydrogenase: XA26_26350, XA26_46270.
22) trans-Hex-2-enoyl-CoA <=> (S)-Hydroxyhexanoyl-CoA. (S)-Hydroxyhexanoyl-CoA <=> trans-Hex-2-enoyl-CoA + H2O (R04749, EC 4.2.1.17). Catalysed by enoyl-CoA hydratase: XA26_23030, XA26_29470, XA26_41150, XA26_47150; 3-hydroxyacyl-CoA dehydrogenase / enoyl-CoA hydratase / 3-hydroxybutyryl-CoA epimerase: XA26_11260.
23) (S)-Hydroxyhexanoyl-CoA <=> 3-Oxohexanoyl-CoA. (S)-Hydroxyhexanoyl-CoA + NAD+ <=> 3-Oxohexanoyl-CoA + NADH + H+ (R04748, EC 1.1.1.35). Catalysed by 3-hydroxyacyl-CoA dehydrogenase / enoyl-CoA hydratase / 3-hydroxybutyryl-CoA epimerase: XA26_11260.
24) 3-Oxohexanoyl-CoA <=> Butanoyl-CoA + Acetyl-CoA. Acetyl-CoA + Butanoyl-CoA <=> CoA + 3-Oxohexanoyl-CoA (R01177, EC 2.3.1.16, 2.3.1.9). Catalysed by acetyl-CoA C-acetyltransferase: XA26_03210, XA26_09210, XA26_11250, XA26_12760, XA26_21880, XA26_22040, XA26_33610, XA26_42630, XA26_43300, XA26_47110, XA26_49520, XA26_53060, XA26_53250; acetyl-CoA acyltransferase: XA26_42630, XA26_20050, XA26_25520, XA26_28200, XA26_42250, XA26_46290, XA26_47280, XA26_53060, XA26_53250.
25) Butanoyl-CoA => Crotonoyl-CoA. Butanoyl-CoA + FAD <=> FADH2 + Crotonoyl-CoA (R01175, EC 1.3.3.6, 1.3.8.7). Catalysed by acyl-CoA oxidase: XA26_38850; acyl-CoA dehydrogenase: XA26_00900, XA26_04840, XA26_07840, XA26_13360, XA26_19530, XA26_19960, XA26_20680, XA26_20800, XA26_42170, XA26_42240, XA26_42280, XA26_49210.
26) Crotonoyl-CoA <=> (S)-3-Hydroxybutanoyl-CoA. (S)-3-Hydroxybutanoyl-CoA <=> Crotonoyl-CoA + H2O (R03026, EC 4.2.1.17). Catalysed by enoyl-CoA hydratase: XA26_23030, XA26_29470, XA26_41150, XA26_47150; 3-hydroxyacyl-CoA dehydrogenase / enoyl-CoA hydratase / 3-hydroxybutyryl-CoA epimerase: XA26_11260.
27) (S)-3-Hydroxybutanoyl-CoA <=> Acetoacetyl-CoA. (S)-3-Hydroxybutanoyl-CoA + NAD+ <=> Acetoacetyl-CoA + NADH + H+ (R01975, EC 1.1.1.35). Catalysed by 3-hydroxyacyl-CoA dehydrogenase / enoyl-CoA hydratase / 3-hydroxybutyryl-CoA epimerase: XA26_11260.
28) Acetoacetyl-CoA <=> Acetyl-CoA. 2 Acetyl-CoA <=> CoA + Acetoacetyl-CoA (R00238, EC 2.3.1.16, 2.3.1.9). Catalysed by acetyl-CoA C-acetyltransferase: XA26_03210, XA26_09210, XA26_11250, XA26_12760, XA26_21880, XA26_22040, XA26_33610, XA26_42630, XA26_43300, XA26_47110, XA26_49520, XA26_53060, XA26_53250; acetyl-CoA acyltransferase: XA26_42630, XA26_20050, XA26_25520, XA26_28200, XA26_42250, XA26_46290, XA26_47280, XA26_53060, XA26_53250.

Further reactions:
Hexadecanoic acid <=> Palmitoyl-CoA. ATP + Hexadecanoic acid + CoA <=> AMP + Palmitoyl-CoA + Diphosphate (R01280, EC 6.2.1.3). Catalysed by long-chain-fatty-acid---CoA ligase: XA26_21840, XA26_37020, XA26_42690, XA26_57820.
(S)-3-Hydroxybutanoyl-CoA <=> (R)-3-Hydroxybutanoyl-CoA (R03276, EC 5.1.2.3). Catalysed by 3-hydroxyacyl-CoA dehydrogenase / enoyl-CoA hydratase / 3-hydroxybutyryl-CoA epimerase: XA26_11260.
Acyl-carrier protein + Long-chain fatty acid <=> Long-chain acyl-[acyl-carrier protein]. ATP + Long-chain fatty acid + Acyl-carrier protein <=> AMP + Diphosphate + Long-chain acyl-[acyl-carrier protein] (R01406, EC 6.2.1.20). Catalysed by long-chain-fatty-acid--[acyl-carrier-protein] ligase: XA26_21230, XA26_40800.
Glutaryl-CoA => Crotonoyl-CoA. Glutaryl-CoA + FAD <=> FADH2 + Crotonoyl-CoA + CO2 (R02487, EC 1.3.8.6). Catalysed by glutaryl-CoA dehydrogenase: XA26_04090, XA26_15800, XA26_20250.
Primary alcohol <=> Aldehyde. Primary alcohol + NAD+ <=> Aldehyde + NADH + H+ (R00623, EC 1.1.1.1). Catalysed by S-(hydroxymethyl)glutathione dehydrogenase / alcohol dehydrogenase: XA26_01600, XA26_09810; acetaldehyde dehydrogenase / alcohol dehydrogenase: XA26_02520; alcohol dehydrogenase, propanol-preferring: XA26_04170, XA26_20460, XA26_33660, XA26_38970.
Aldehyde <=> Fatty acid. Aldehyde + NAD+ + H2O <=> Fatty acid + NADH + H+ (R00631, EC 1.2.1.3). Catalysed by aldehyde dehydrogenase (NAD+): XA26_02710, XA26_02880, XA26_07870, XA26_09880, XA26_20030, XA26_22250, XA26_24640, XA26_28610, XA26_41770, XA26_41870.
Fatty acid => omega-Hydroxy fatty acid. Fatty acid + Oxygen + 2 Reduced rubredoxin + 2 H+ <=> omega-Hydroxy fatty acid + 2 Oxidized rubredoxin + H2O (R01347, EC 1.14.15.3). Catalysed by alkane 1-monooxygenase: XA26_18780.
Oxidized rubredoxin => Reduced rubredoxin. 2 Reduced rubredoxin + NAD+ + H+ <=> 2 Oxidized rubredoxin + NADH (R02000, EC 1.18.1.3). Catalysed by 3-phenylpropionate/trans-cinnamate dioxygenase ferredoxin reductase component: XA26_16840, XA26_33580.
Reduced rubredoxin + Alkane => Primary alcohol + Oxidized rubredoxin. Alkane + 2 Reduced rubredoxin + Oxygen + 2 H+ <=> 2 Oxidized rubredoxin + Primary alcohol + H2O (R02281, EC 1.14.15.3). Catalysed by alkane 1-monooxygenase: XA26_18780.

Compounds on the reference map, across all species:
CoA; Acetyl-CoA; Aldehyde; Butanoyl-CoA; Palmitoyl-CoA; Fatty acid; Primary alcohol; Acyl-carrier protein; Hexadecanoic acid; Acetoacetyl-CoA; Reduced rubredoxin; Oxidized rubredoxin; Glutarate; Hexadecanal; Glutaryl-CoA; Long-chain fatty acid; 1-Hexadecanol; Crotonoyl-CoA; (S)-3-Hydroxybutanoyl-CoA; Alkane; Lauroyl-CoA; Octanoyl-CoA; Tetradecanoyl-CoA; L-Palmitoylcarnitine; 2-trans-Dodecenoyl-CoA; omega-Hydroxy fatty acid; (R)-3-Hydroxybutanoyl-CoA; alpha-Hydroxy fatty acid; (S)-3-Hydroxyhexadecanoyl-CoA; 3-Oxopalmitoyl-CoA; (S)-3-Hydroxytetradecanoyl-CoA; 3-Oxotetradecanoyl-CoA; (S)-3-Hydroxydodecanoyl-CoA; 3-Oxododecanoyl-CoA; (S)-Hydroxydecanoyl-CoA; 3-Oxodecanoyl-CoA; (S)-3-Hydroxyoctanoyl-CoA; 3-Oxooctanoyl-CoA; (S)-Hydroxyhexanoyl-CoA; 3-Oxohexanoyl-CoA; Hexanoyl-CoA; trans-Hex-2-enoyl-CoA; trans-Hexadec-2-enoyl-CoA; trans-Tetradec-2-enoyl-CoA; Decanoyl-CoA; trans-Dec-2-enoyl-CoA; trans-Oct-2-enoyl-CoA; trans,cis-Lauro-2,6-dienoyl-CoA; cis,cis-3,6-Dodecadienoyl-CoA; Long-chain acyl-[acyl-carrier protein]

Modules complete in this genome:
beta-Oxidation, acyl-CoA synthesis (M00086)
beta-Oxidation (M00087)

Related pathways:
Citrate cycle (TCA cycle); Fatty acid biosynthesis; Glycerolipid metabolism; Glyoxylate and dicarboxylate metabolism; Butanoate metabolism
